A KEGG organism pathway
Organism: Halomonas profundus (Prokaryotes > Bacteria > other Gammaproteobacteria > Halomonas)
Genes are placed on KEGG's reference pathway by orthology. The organism may not use every step.

[Reactions]
Malonyl-CoA + Acyl-carrier protein => Malonyl-[acyl-carrier protein]. Malonyl-CoA + Acyl-carrier protein <=> CoA + Malonyl-[acyl-carrier protein] (R01626, EC 2.3.1.39). Catalysed by [acyl-carrier-protein] S-malonyltransferase: fabD (LMS44_08965).
Apo-[acyl-carrier protein] => Acyl-carrier protein. CoA + Apo-[acyl-carrier protein] <=> Adenosine 3',5'-bisphosphate + Acyl-carrier protein (R01625, EC 2.7.8.7). Catalysed by holo-[acyl-carrier protein] synthase: acpS (LMS44_09200).

The pathway described above: Mycolic acid biosynthesis - Halomonas profundus
KEGG pathway hpro00074
Class: Metabolism > Lipid metabolism
